L-histidine degradation into L-glutamate in Methylobacterium variabile

Class: Amino-acid degradation. Proteins placed by automatic annotation (unreviewed entries).

Sub-pathway: N-formimidoyl-L-glutamate from L-histidine
Step 1 of 3: histidine ammonia-lyase (EC 4.3.1.3). Genes: hutH (VQ02_07105, A0A0J6VNE4)
  L-histidine = trans-urocanate + NH4(+) [RHEA:21232]
Step 2 of 3: urocanate hydratase (EC 4.2.1.49). Genes: hutU (VQ02_07100, A0A0J6SZV8)
  4-imidazolone-5-propanoate = trans-urocanate + H2O [RHEA:13101]
Step 3 of 3: imidazolonepropionase (EC 3.5.2.7). Genes: hutI (VQ02_07110, A0A0J6T4K1)
  4-imidazolone-5-propanoate + H2O = N-formimidoyl-L-glutamate [RHEA:23660]
